HCN2: predicted functional interactions
Reactome functional interaction network. Organism: Homo sapiens.

HCN2 has a predicted functional interaction (classifier score) with HCN1 (0.99), HCN4 (0.99).